Pathway: Fatty acid elongation - Cherax quadricarinatus (Australian red claw crayfish)
KEGG pathway cqd00062
Organism: Cherax quadricarinatus (Australian red claw crayfish) (Eukaryotes > Animals > other Arthropods > Crustaceans)
The steps and any description are KEGG's general ones. This genome's genes are matched to them by orthology.
Class: Metabolism > Lipid metabolism

## Fatty acid elongation in mitochondria (module M00085, complete in this genome)
(1) Acyl-CoA + Acetyl-CoA => 3-Oxoacyl-CoA. Acyl-CoA + Acetyl-CoA <=> CoA + 3-Oxoacyl-CoA (R00391, EC 2.3.1.16). Catalysed by acetyl-CoA acyltransferase 2: yip2 (128698082); acetyl-CoA acyltransferase: Mtpbeta (128694614).
(2) 3-Oxoacyl-CoA <=> (3S)-3-Hydroxyacyl-CoA. (3S)-3-Hydroxyacyl-CoA + NAD+ <=> 3-Oxoacyl-CoA + NADH + H+ (R01778, EC 1.1.1.211, 1.1.1.35). Catalysed by 3-hydroxyacyl-CoA dehydrogenase: 128691096; enoyl-CoA hydratase / long-chain 3-hydroxyacyl-CoA dehydrogenase: Mtpalpha (128692573).
(3) (3S)-3-Hydroxyacyl-CoA <=> trans-2,3-Dehydroacyl-CoA. (3S)-3-Hydroxyacyl-CoA <=> trans-2,3-Dehydroacyl-CoA + H2O (R02685, EC 4.2.1.17). Catalysed by enoyl-CoA hydratase: Echs1 (128687916), 128688849; enoyl-CoA hydratase / long-chain 3-hydroxyacyl-CoA dehydrogenase: Mtpalpha.
(4) trans-2,3-Dehydroacyl-CoA => Acyl-CoA. Acyl-CoA + NADP+ <=> trans-2,3-Dehydroacyl-CoA + NADPH + H+ (R07162, EC 1.3.1.38). Catalysed by mitochondrial enoyl-[acyl-carrier protein] reductase / trans-2-enoyl-CoA reductase: 128702127.
(5) From the substrate of step 1: Butanoyl-CoA + Acetyl-CoA => 3-Oxohexanoyl-CoA. Acetyl-CoA + Butanoyl-CoA <=> CoA + 3-Oxohexanoyl-CoA (R01177, EC 2.3.1.16). Catalysed by acetyl-CoA acyltransferase 2: yip2; acetyl-CoA acyltransferase: Mtpbeta.
(6) 3-Oxohexanoyl-CoA <=> (S)-Hydroxyhexanoyl-CoA. (S)-Hydroxyhexanoyl-CoA + NAD+ <=> 3-Oxohexanoyl-CoA + NADH + H+ (R04748, EC 1.1.1.211, 1.1.1.35). Catalysed by 3-hydroxyacyl-CoA dehydrogenase: 128691096; enoyl-CoA hydratase / long-chain 3-hydroxyacyl-CoA dehydrogenase: Mtpalpha.
(7) (S)-Hydroxyhexanoyl-CoA <=> trans-Hex-2-enoyl-CoA. (S)-Hydroxyhexanoyl-CoA <=> trans-Hex-2-enoyl-CoA + H2O (R04749, EC 4.2.1.17). Catalysed by enoyl-CoA hydratase: Echs1, 128688849; enoyl-CoA hydratase / long-chain 3-hydroxyacyl-CoA dehydrogenase: Mtpalpha.
(8) trans-Hex-2-enoyl-CoA => Hexanoyl-CoA. trans-Hex-2-enoyl-CoA + NADPH + H+ <=> Hexanoyl-CoA + NADP+ (R06985, EC 1.3.1.38). Catalysed by mitochondrial enoyl-[acyl-carrier protein] reductase / trans-2-enoyl-CoA reductase: 128702127.
(9) Hexanoyl-CoA + Acetyl-CoA => 3-Oxooctanoyl-CoA. Hexanoyl-CoA + Acetyl-CoA <=> CoA + 3-Oxooctanoyl-CoA (R04747, EC 2.3.1.16). Catalysed by acetyl-CoA acyltransferase 2: yip2; acetyl-CoA acyltransferase: Mtpbeta.
(10) 3-Oxooctanoyl-CoA <=> (S)-3-Hydroxyoctanoyl-CoA. (S)-3-Hydroxyoctanoyl-CoA + NAD+ <=> 3-Oxooctanoyl-CoA + NADH + H+ (R04745, EC 1.1.1.211, 1.1.1.35). Catalysed by 3-hydroxyacyl-CoA dehydrogenase: 128691096; enoyl-CoA hydratase / long-chain 3-hydroxyacyl-CoA dehydrogenase: Mtpalpha.
(11) (S)-3-Hydroxyoctanoyl-CoA <=> trans-Oct-2-enoyl-CoA. (S)-3-Hydroxyoctanoyl-CoA <=> trans-Oct-2-enoyl-CoA + H2O (R04746, EC 4.2.1.17). Catalysed by enoyl-CoA hydratase: Echs1, 128688849; enoyl-CoA hydratase / long-chain 3-hydroxyacyl-CoA dehydrogenase: Mtpalpha.
(12) trans-Oct-2-enoyl-CoA => Octanoyl-CoA. Octanoyl-CoA + NADP+ <=> trans-Oct-2-enoyl-CoA + NADPH + H+ (R03776, EC 1.3.1.38). Catalysed by mitochondrial enoyl-[acyl-carrier protein] reductase / trans-2-enoyl-CoA reductase: 128702127.
(13) Octanoyl-CoA + Acetyl-CoA => 3-Oxodecanoyl-CoA. Octanoyl-CoA + Acetyl-CoA <=> CoA + 3-Oxodecanoyl-CoA (R03778, EC 2.3.1.16). Catalysed by acetyl-CoA acyltransferase 2: yip2; acetyl-CoA acyltransferase: Mtpbeta.
(14) 3-Oxodecanoyl-CoA <=> (S)-Hydroxydecanoyl-CoA. (S)-Hydroxydecanoyl-CoA + NAD+ <=> 3-Oxodecanoyl-CoA + NADH + H+ (R04743, EC 1.1.1.211, 1.1.1.35). Catalysed by 3-hydroxyacyl-CoA dehydrogenase: 128691096; enoyl-CoA hydratase / long-chain 3-hydroxyacyl-CoA dehydrogenase: Mtpalpha.
(15) (S)-Hydroxydecanoyl-CoA <=> trans-Dec-2-enoyl-CoA. (S)-Hydroxydecanoyl-CoA <=> trans-Dec-2-enoyl-CoA + H2O (R04744, EC 4.2.1.17). Catalysed by enoyl-CoA hydratase: Echs1, 128688849; enoyl-CoA hydratase / long-chain 3-hydroxyacyl-CoA dehydrogenase: Mtpalpha.
(16) trans-Dec-2-enoyl-CoA => Decanoyl-CoA. Decanoyl-CoA + NADP+ <=> trans-Dec-2-enoyl-CoA + NADPH + H+ (R04753, EC 1.3.1.38). Catalysed by mitochondrial enoyl-[acyl-carrier protein] reductase / trans-2-enoyl-CoA reductase: 128702127.
(17) Decanoyl-CoA + Acetyl-CoA => 3-Oxododecanoyl-CoA. Decanoyl-CoA + Acetyl-CoA <=> CoA + 3-Oxododecanoyl-CoA (R04742, EC 2.3.1.16). Catalysed by acetyl-CoA acyltransferase 2: yip2; acetyl-CoA acyltransferase: Mtpbeta.
(18) 3-Oxododecanoyl-CoA <=> (S)-3-Hydroxydodecanoyl-CoA. (S)-3-Hydroxydodecanoyl-CoA + NAD+ <=> 3-Oxododecanoyl-CoA + NADH + H+ (R04741, EC 1.1.1.211, 1.1.1.35). Catalysed by 3-hydroxyacyl-CoA dehydrogenase: 128691096; enoyl-CoA hydratase / long-chain 3-hydroxyacyl-CoA dehydrogenase: Mtpalpha.
(19) (S)-3-Hydroxydodecanoyl-CoA <=> 2-trans-Dodecenoyl-CoA. (S)-3-Hydroxydodecanoyl-CoA <=> 2-trans-Dodecenoyl-CoA + H2O (R04170, EC 4.2.1.17). Catalysed by enoyl-CoA hydratase: Echs1, 128688849; enoyl-CoA hydratase / long-chain 3-hydroxyacyl-CoA dehydrogenase: Mtpalpha.
(20) 2-trans-Dodecenoyl-CoA => Lauroyl-CoA. Lauroyl-CoA + NADP+ <=> 2-trans-Dodecenoyl-CoA + NADPH + H+ (R03856, EC 1.3.1.38). Catalysed by mitochondrial enoyl-[acyl-carrier protein] reductase / trans-2-enoyl-CoA reductase: 128702127.
(21) Lauroyl-CoA + Acetyl-CoA => 3-Oxotetradecanoyl-CoA. Lauroyl-CoA + Acetyl-CoA <=> CoA + 3-Oxotetradecanoyl-CoA (R03858, EC 2.3.1.16). Catalysed by acetyl-CoA acyltransferase 2: yip2; acetyl-CoA acyltransferase: Mtpbeta.
(22) 3-Oxotetradecanoyl-CoA <=> (S)-3-Hydroxytetradecanoyl-CoA. (S)-3-Hydroxytetradecanoyl-CoA + NAD+ <=> 3-Oxotetradecanoyl-CoA + NADH (R04739, EC 1.1.1.211, 1.1.1.35). Catalysed by 3-hydroxyacyl-CoA dehydrogenase: 128691096; enoyl-CoA hydratase / long-chain 3-hydroxyacyl-CoA dehydrogenase: Mtpalpha.
(23) (S)-3-Hydroxytetradecanoyl-CoA <=> trans-Tetradec-2-enoyl-CoA. (S)-3-Hydroxytetradecanoyl-CoA <=> trans-Tetradec-2-enoyl-CoA + H2O (R04740, EC 4.2.1.17). Catalysed by enoyl-CoA hydratase: Echs1, 128688849; enoyl-CoA hydratase / long-chain 3-hydroxyacyl-CoA dehydrogenase: Mtpalpha.
(24) trans-Tetradec-2-enoyl-CoA => Tetradecanoyl-CoA. Tetradecanoyl-CoA + NADP+ <=> trans-Tetradec-2-enoyl-CoA + NADPH + H+ (R03989, EC 1.3.1.38). Catalysed by mitochondrial enoyl-[acyl-carrier protein] reductase / trans-2-enoyl-CoA reductase: 128702127.
(25) Tetradecanoyl-CoA + Acetyl-CoA => 3-Oxopalmitoyl-CoA. Tetradecanoyl-CoA + Acetyl-CoA <=> CoA + 3-Oxopalmitoyl-CoA (R03991, EC 2.3.1.16). Catalysed by acetyl-CoA acyltransferase 2: yip2; acetyl-CoA acyltransferase: Mtpbeta.
(26) 3-Oxopalmitoyl-CoA <=> (S)-3-Hydroxyhexadecanoyl-CoA. (S)-3-Hydroxyhexadecanoyl-CoA + NAD+ <=> 3-Oxopalmitoyl-CoA + NADH + H+ (R04737, EC 1.1.1.211, 1.1.1.35). Catalysed by 3-hydroxyacyl-CoA dehydrogenase: 128691096; enoyl-CoA hydratase / long-chain 3-hydroxyacyl-CoA dehydrogenase: Mtpalpha.
(27) (S)-3-Hydroxyhexadecanoyl-CoA <=> trans-Hexadec-2-enoyl-CoA. (S)-3-Hydroxyhexadecanoyl-CoA <=> trans-Hexadec-2-enoyl-CoA + H2O (R04738, EC 4.2.1.17). Catalysed by enoyl-CoA hydratase: Echs1, 128688849; enoyl-CoA hydratase / long-chain 3-hydroxyacyl-CoA dehydrogenase: Mtpalpha.
(28) trans-Hexadec-2-enoyl-CoA => Palmitoyl-CoA. Palmitoyl-CoA + NADP+ <=> trans-Hexadec-2-enoyl-CoA + NADPH + H+ (R01278, EC 1.3.1.38). Catalysed by mitochondrial enoyl-[acyl-carrier protein] reductase / trans-2-enoyl-CoA reductase: 128702127.

## Further reactions
* Palmitoyl-CoA => Hexadecanoic acid. Palmitoyl-CoA + H2O <=> CoA + Hexadecanoic acid (R01274, EC 3.1.2.22). Catalysed by palmitoyl-protein thioesterase: Ppt1 (128685807), Ppt2 (128686218).
* Malonyl-CoA + Very-long-chain acyl-CoA => Very-long-chain 3-oxoacyl-CoA. Very-long-chain acyl-CoA + Malonyl-CoA <=> Very-long-chain 3-oxoacyl-CoA + CO2 + CoA (R10825, EC 2.3.1.199). Catalysed by elongation of very long chain fatty acids protein 6: Baldspot (128685486); elongation of very long chain fatty acids protein 4: 128697877; elongation of very long chain fatty acids protein 7: 128703137.
* Very-long-chain 3-oxoacyl-CoA => Very-long-chain (3R)-3-hydroxyacyl-CoA. Very-long-chain (3R)-3-hydroxyacyl-CoA + NADP+ <=> Very-long-chain 3-oxoacyl-CoA + NADPH + H+ (R10826, EC 1.1.1.330). Catalysed by 17beta-estradiol 17-dehydrogenase / very-long-chain 3-oxoacyl-CoA reductase: spidey (128700800).
* Very-long-chain (3R)-3-hydroxyacyl-CoA => Very-long-chain trans-2,3-dehydroacyl-CoA. Very-long-chain (3R)-3-hydroxyacyl-CoA <=> Very-long-chain trans-2,3-dehydroacyl-CoA + H2O (R10827, EC 4.2.1.134). Catalysed by very-long-chain (3R)-3-hydroxyacyl-CoA dehydratase: Hacd2 (128687552), Hacd1 (128696311).
* Very-long-chain trans-2,3-dehydroacyl-CoA => Long-chain acyl-CoA. Very-long-chain acyl-CoA + NADP+ <=> Very-long-chain trans-2,3-dehydroacyl-CoA + NADPH + H+ (R10828, EC 1.3.1.93). Catalysed by very-long-chain enoyl-CoA reductase: Sc2 (128703319).

## Modules complete in this genome
* Fatty acid elongation in endoplasmic reticulum (M00415)
* Fatty acid elongation in mitochondria (M00085)
